Ascorbate and aldarate metabolism in Lachnoanaerobaculum umeaense
Subsystem of 617123.56 (emmamglass/ProbioticsAndWomensHealth), a genome-scale metabolic model of Lachnoanaerobaculum umeaense. It holds 3 reactions and 3 genes.
The model file names no subsystems; reactions are grouped by the subsystem or pathway that their identifiers have in BiGG, VMH, KEGG or MetaCyc, so a group may be only a fragment of its pathway.
Identifiers like lua:D4A81_01870 are KEGG genes, often of other species, which seem to stand in for this genome's matching genes.

1. D-Glucuronolactone:NAD+ oxidoreductase (rxn02122_c), EC 1.2.1.3
   Glucurone + 2 H2O + NAD <=> NADH + 3 H+ + D-Glucarate  (cytosol)
   Genes: lua:D4A81_01870 or lua:D4A81_05130

2. D-Glucarate hydro-lyase (rxn01989_c), EC 4.2.1.40
   D-Glucarate <=> 5-Dehydro-4-deoxy-D-glucarate + H2O  (cytosol)
   Genes: lacy:A4V08_00915

3. D-glucarate hydro-lyase (rxn07845_c), EC 4.2.1.40
   D-Glucarate <=> 2-Dehydro-3-deoxy-D-glucarate + H2O  (cytosol)
   Genes: lacy:A4V08_00915